butachlor degradation in Hypericibacter adhaerens
Subsystem of Hypericibacter-adhaerens (paromita98/RECONSTRUCTION-OF-GENOME-SCALE-METABOLIC-MODEL), a genome-scale metabolic model of Hypericibacter adhaerens. It holds 3 reactions and 1 gene.

1. Chloroacetic acid halidohydrolase, EC 3.8.1.3
   H2O + Chloroacetic acid <=> H+ + Glycolate + Cl-  (cytosol)
   Genes: NZ_CP042582_1_4227861_4226986

2. rxn02050, EC 3.8.1.3
   H+ + Glycolate + F- <=> H2O + HFA  (cytosol)
   Genes: NZ_CP042582_1_4227861_4226986

3. Haloacetate halidohydrolase, EC 3.8.1.3
   H2O + Haloacetate <=> H+ + Glycolate + Halide  (cytosol)
   Genes: NZ_CP042582_1_4227861_4226986